One subsystem of EMBL GEMs Mycoplasma felifaucium ATCC 43428, a genome-scale metabolic model of Mycoplasma felifaucium ATCC 43428: 4 reactions.
The model file names no subsystems; reactions are grouped by the subsystem or pathway that their identifiers have in BiGG, VMH, KEGG or MetaCyc, so a group may be only a fragment of its pathway.

1. Fatty acid (dodecanoate) transport via facilitated irreversible diffusion (extracellular to periplasm)
   Dodecanoate (n-C12:0) [extracellular space] → Dodecanoate (n-C12:0) [periplasm]

2. Fe-enterobactin transport via ton system (extracellular)
   Fe-enterobactin [extracellular space] + H+ [periplasm] → H+ [cytosol] + Fe-enterobactin [periplasm]

3. Salmochelin S4 Fe III transport via ton system extracellular
   H+ [periplasm] + Salmochelin-S4-Fe-III [extracellular space] → H+ [cytosol] + Salmochelin-S4-Fe-III [periplasm]

4. Uridine transport via diffusion (extracellular to periplasm)
   Uridine [extracellular space] ⇌ Uridine [periplasm]

Subsystem: Transport, Outer Membrane